MapMan bin: Vesicle trafficking > endocytic trafficking > ESCRT-mediated sorting > ESCRT-III complex > component VPS2/CHMP2
Species: Avicennia marina
Database: MapMan bin assignment (PLAZA 5.0)
Identifier: 22.4.1.3.3
Parent bin: Vesicle trafficking > endocytic trafficking > ESCRT-mediated sorting > ESCRT-III complex

Genes assigned to this bin (5):
- MSTRG.21479
- MSTRG.13276
- MSTRG.12526
- MSTRG.14809
- MSTRG.19476
